Organism: Gluconacetobacter asukensis. Proteins placed by automatic annotation (unreviewed entries).

Other members. Genes: efp (HLH35_14185, A0A7W4J295)

Pathway: polypeptide chain elongation (protein biosynthesis) in Gluconacetobacter asukensis.
